Organism: Vibrio hangzhouensis. Proteins placed by automatic annotation (unreviewed entries).

Member: N-acetylglucosamine kinase (EC 2.7.1.59). Genes: nagK (SAMN04488244_10966, A0A1H5YFP5)
  N-acetyl-D-glucosamine + ATP = N-acetyl-D-glucosamine 6-phosphate + ADP + H(+) [RHEA:17417]
Member: anhydro-N-acetylmuramic acid kinase (EC 2.7.1.170). Genes: anmK (SAMN04488244_107152, A0A1H5XPB0)
  1,6-anhydro-N-acetyl-beta-muramate + ATP + H2O = N-acetyl-D-muramate 6-phosphate + ADP + H(+) [RHEA:24952]
Member: N-acetylmuramic acid 6-phosphate etherase (EC 4.2.1.126). Genes: murQ (SAMN04488244_107151, A0A1H5XPF6)
  N-acetyl-D-muramate 6-phosphate + H2O = N-acetyl-D-glucosamine 6-phosphate + (R)-lactate [RHEA:26410]
Member: UDP-N-acetylmuramate L-alanyl-gamma-D-glutamyl-meso-2,6-diaminoheptanedioate ligase (EC 6.3.2.45). Genes: mpl (SAMN04488244_12243, A0A1H6BH09)
  UDP-N-acetyl-alpha-D-muramate + L-alanyl-gamma-D-glutamyl-meso-2,6-diaminopimelate + ATP = UDP-N-acetyl-alpha-D-muramoyl-L-alanyl-gamma-D-glutamyl-meso-2,6-diaminopimelate + ADP + phosphate + H(+) [RHEA:29563]
Other members. Genes: nagZ (SAMN04488244_107153, A0A1H5XPH0)

Pathway: peptidoglycan recycling (cell wall biogenesis) in Vibrio hangzhouensis.
